Cysteine Metabolism in Kosmotoga pacifica SLHLJ1
Subsystem of EMBL GEMs Kosmotoga pacifica SLHLJ1, a genome-scale metabolic model of Kosmotoga pacifica SLHLJ1. It holds 11 reactions and 11 genes.
The model file names no subsystems; reactions are grouped by the subsystem or pathway that their identifiers have in BiGG, VMH, KEGG or MetaCyc, so a group may be only a fragment of its pathway.

1. Alanyl aminopeptidase (cys-gly) (AMPTASECG), EC 3.4.13.18
   Cys-Gly + H2O -> L-Cysteine + Glycine  (cytosol)
   Genes: WP_047755070.1

2. Cysteine Desulfhydrase (CYSDS), EC 4.4.1.8
   L-Cysteine + H2O -> Hydrogen sulfide + Ammonium + Pyruvate  (cytosol)
   Genes: WP_047754506.1

3. Cysteine synthase (CYSS), EC 2.5.1.65
   O-Acetyl-L-serine + Hydrogen sulfide -> Acetate + L-Cysteine + H+  (cytosol)
   Genes: WP_047753835.1 or WP_047754281.1

4. Cysteine transaminase (CYSTA), EC 2.6.1.3
   2-Oxoglutarate + L-Cysteine <-> L-Glutamate + Mercaptopyruvate  (cytosol)

5. Sulfate adenyltransferase (SADT2), EC 2.7.7.4
   ATP + GTP + H2O + Sulfate -> Adenosine 5'-phosphosulfate + GDP + Phosphate + Diphosphate  (cytosol)
   Genes: WP_047755020.1

6. Adenylyl-sulfate kinase (ADSK), EC 2.7.1.25
   Adenosine 5'-phosphosulfate + ATP -> ADP + H+ + 3'-Phosphoadenylyl sulfate  (cytosol)
   Genes: WP_047753619.1

7. Phosphoadenylyl-sulfate reductase (thioredoxin) (PAPSR), EC 1.8.4.8
   3'-Phosphoadenylyl sulfate + Reduced thioredoxin -> 2 H+ + Adenosine 3',5'-bisphosphate + Sulfite + Oxidized thioredoxin  (cytosol)
   Genes: WP_082128526.1

8. 3',5'-bisphosphate nucleotidase (BPNT), EC 3.1.3.7
   H2O + Adenosine 3',5'-bisphosphate -> AMP + Phosphate  (cytosol)

9. Phosphoadenylyl-sulfate reductase (glutaredoxin) (PAPSR2), EC 1.8.4.8
   Glutaredoxin (reduced) + 3'-Phosphoadenylyl sulfate -> Glutaredoxin (oxidized) + 2 H+ + Adenosine 3',5'-bisphosphate + Sulfite  (cytosol)
   Genes: WP_047754794.1

10. Serine O-acetyltransferase (SERAT), EC 2.3.1.30
   Acetyl-CoA + L-Serine <-> O-Acetyl-L-serine + Coenzyme A  (cytosol)
   Genes: WP_047754280.1 or WP_047755087.1

11. O-acetyl-L-serine sulfhydrylase (SLCYSS), EC 2.5.1.47
   O-Acetyl-L-serine + Thiosulfate -> Acetate + S-Sulfo-L-cysteine  (cytosol)
   Genes: WP_082128578.1

Genes: WP_047753619.1, WP_047755070.1, WP_047754506.1, WP_047753835.1, WP_047754281.1, WP_082128526.1, WP_047754794.1, WP_047755020.1, WP_047754280.1, WP_047755087.1, WP_082128578.1